# Vesicle trafficking > endocytic trafficking > ubiquitylated cargo adaptation > ubiquitin adaptor protein (TOL)

Organism: Aegilops tauschii
Source: MapMan bin assignment (PLAZA 5.0)

Genes assigned to this bin (9):
AET1Gv20506600 AET2Gv20022000 AET3Gv20348400 AET3Gv20783400 AET4Gv20212100 AET5Gv20950400 AET6Gv20680400 AET7Gv20803700 AET7Gv20844900

Identifier: 22.4.3.1
Parent bin: Vesicle trafficking > endocytic trafficking > ubiquitylated cargo adaptation
